A KEGG organism pathway
Organism: Meriones unguiculatus (Mongolian gerbil) (Eukaryotes > Animals > Mammals > Rodents)
Projected from a reference pathway through KEGG orthologs, so not all of it need apply to this organism.

## Reaction sequence 1
1) Acyl-CoA + Acetyl-CoA => 3-Oxoacyl-CoA. Acyl-CoA + Acetyl-CoA <=> CoA + 3-Oxoacyl-CoA (R00391, EC 2.3.1.16). Catalysed by acetyl-CoA acyltransferase 2: Acaa2 (110561488); acetyl-CoA acyltransferase: Hadhb (110547681).
2) 3-Oxoacyl-CoA <=> (3S)-3-Hydroxyacyl-CoA. (3S)-3-Hydroxyacyl-CoA + NAD+ <=> 3-Oxoacyl-CoA + NADH + H+ (R01778, EC 1.1.1.211, 1.1.1.35). Catalysed by 3-hydroxyacyl-CoA dehydrogenase: Hadh (110553441); enoyl-CoA hydratase / long-chain 3-hydroxyacyl-CoA dehydrogenase: Hadha (110547680).
3) (3S)-3-Hydroxyacyl-CoA <=> trans-2,3-Dehydroacyl-CoA. (3S)-3-Hydroxyacyl-CoA <=> trans-2,3-Dehydroacyl-CoA + H2O (R02685, EC 4.2.1.17). Catalysed by enoyl-CoA hydratase: Echs1 (110549035); enoyl-CoA hydratase / long-chain 3-hydroxyacyl-CoA dehydrogenase: Hadha.
4) trans-2,3-Dehydroacyl-CoA => Acyl-CoA. Acyl-CoA + NADP+ <=> trans-2,3-Dehydroacyl-CoA + NADPH + H+ (R07162, EC 1.3.1.38). Catalysed by mitochondrial enoyl-[acyl-carrier protein] reductase / trans-2-enoyl-CoA reductase: Mecr (110561781).
5) From the substrate of step 1: Butanoyl-CoA + Acetyl-CoA => 3-Oxohexanoyl-CoA. Acetyl-CoA + Butanoyl-CoA <=> CoA + 3-Oxohexanoyl-CoA (R01177, EC 2.3.1.16). Catalysed by acetyl-CoA acyltransferase 2: Acaa2; acetyl-CoA acyltransferase: Hadhb.
6) 3-Oxohexanoyl-CoA <=> (S)-Hydroxyhexanoyl-CoA. (S)-Hydroxyhexanoyl-CoA + NAD+ <=> 3-Oxohexanoyl-CoA + NADH + H+ (R04748, EC 1.1.1.211, 1.1.1.35). Catalysed by 3-hydroxyacyl-CoA dehydrogenase: Hadh; enoyl-CoA hydratase / long-chain 3-hydroxyacyl-CoA dehydrogenase: Hadha.
7) (S)-Hydroxyhexanoyl-CoA <=> trans-Hex-2-enoyl-CoA. (S)-Hydroxyhexanoyl-CoA <=> trans-Hex-2-enoyl-CoA + H2O (R04749, EC 4.2.1.17). Catalysed by enoyl-CoA hydratase: Echs1; enoyl-CoA hydratase / long-chain 3-hydroxyacyl-CoA dehydrogenase: Hadha.
8) trans-Hex-2-enoyl-CoA => Hexanoyl-CoA. trans-Hex-2-enoyl-CoA + NADPH + H+ <=> Hexanoyl-CoA + NADP+ (R06985, EC 1.3.1.38). Catalysed by mitochondrial enoyl-[acyl-carrier protein] reductase / trans-2-enoyl-CoA reductase: Mecr.
9) Hexanoyl-CoA + Acetyl-CoA => 3-Oxooctanoyl-CoA. Hexanoyl-CoA + Acetyl-CoA <=> CoA + 3-Oxooctanoyl-CoA (R04747, EC 2.3.1.16). Catalysed by acetyl-CoA acyltransferase 2: Acaa2; acetyl-CoA acyltransferase: Hadhb.
10) 3-Oxooctanoyl-CoA <=> (S)-3-Hydroxyoctanoyl-CoA. (S)-3-Hydroxyoctanoyl-CoA + NAD+ <=> 3-Oxooctanoyl-CoA + NADH + H+ (R04745, EC 1.1.1.211, 1.1.1.35). Catalysed by 3-hydroxyacyl-CoA dehydrogenase: Hadh; enoyl-CoA hydratase / long-chain 3-hydroxyacyl-CoA dehydrogenase: Hadha.
11) (S)-3-Hydroxyoctanoyl-CoA <=> trans-Oct-2-enoyl-CoA. (S)-3-Hydroxyoctanoyl-CoA <=> trans-Oct-2-enoyl-CoA + H2O (R04746, EC 4.2.1.17). Catalysed by enoyl-CoA hydratase: Echs1; enoyl-CoA hydratase / long-chain 3-hydroxyacyl-CoA dehydrogenase: Hadha.
12) trans-Oct-2-enoyl-CoA => Octanoyl-CoA. Octanoyl-CoA + NADP+ <=> trans-Oct-2-enoyl-CoA + NADPH + H+ (R03776, EC 1.3.1.38). Catalysed by mitochondrial enoyl-[acyl-carrier protein] reductase / trans-2-enoyl-CoA reductase: Mecr.
13) Octanoyl-CoA + Acetyl-CoA => 3-Oxodecanoyl-CoA. Octanoyl-CoA + Acetyl-CoA <=> CoA + 3-Oxodecanoyl-CoA (R03778, EC 2.3.1.16). Catalysed by acetyl-CoA acyltransferase 2: Acaa2; acetyl-CoA acyltransferase: Hadhb.
14) 3-Oxodecanoyl-CoA <=> (S)-Hydroxydecanoyl-CoA. (S)-Hydroxydecanoyl-CoA + NAD+ <=> 3-Oxodecanoyl-CoA + NADH + H+ (R04743, EC 1.1.1.211, 1.1.1.35). Catalysed by 3-hydroxyacyl-CoA dehydrogenase: Hadh; enoyl-CoA hydratase / long-chain 3-hydroxyacyl-CoA dehydrogenase: Hadha.
15) (S)-Hydroxydecanoyl-CoA <=> trans-Dec-2-enoyl-CoA. (S)-Hydroxydecanoyl-CoA <=> trans-Dec-2-enoyl-CoA + H2O (R04744, EC 4.2.1.17). Catalysed by enoyl-CoA hydratase: Echs1; enoyl-CoA hydratase / long-chain 3-hydroxyacyl-CoA dehydrogenase: Hadha.
16) trans-Dec-2-enoyl-CoA => Decanoyl-CoA. Decanoyl-CoA + NADP+ <=> trans-Dec-2-enoyl-CoA + NADPH + H+ (R04753, EC 1.3.1.38). Catalysed by mitochondrial enoyl-[acyl-carrier protein] reductase / trans-2-enoyl-CoA reductase: Mecr.
17) Decanoyl-CoA + Acetyl-CoA => 3-Oxododecanoyl-CoA. Decanoyl-CoA + Acetyl-CoA <=> CoA + 3-Oxododecanoyl-CoA (R04742, EC 2.3.1.16). Catalysed by acetyl-CoA acyltransferase 2: Acaa2; acetyl-CoA acyltransferase: Hadhb.
18) 3-Oxododecanoyl-CoA <=> (S)-3-Hydroxydodecanoyl-CoA. (S)-3-Hydroxydodecanoyl-CoA + NAD+ <=> 3-Oxododecanoyl-CoA + NADH + H+ (R04741, EC 1.1.1.211, 1.1.1.35). Catalysed by 3-hydroxyacyl-CoA dehydrogenase: Hadh; enoyl-CoA hydratase / long-chain 3-hydroxyacyl-CoA dehydrogenase: Hadha.
19) (S)-3-Hydroxydodecanoyl-CoA <=> 2-trans-Dodecenoyl-CoA. (S)-3-Hydroxydodecanoyl-CoA <=> 2-trans-Dodecenoyl-CoA + H2O (R04170, EC 4.2.1.17). Catalysed by enoyl-CoA hydratase: Echs1; enoyl-CoA hydratase / long-chain 3-hydroxyacyl-CoA dehydrogenase: Hadha.
20) 2-trans-Dodecenoyl-CoA => Lauroyl-CoA. Lauroyl-CoA + NADP+ <=> 2-trans-Dodecenoyl-CoA + NADPH + H+ (R03856, EC 1.3.1.38). Catalysed by mitochondrial enoyl-[acyl-carrier protein] reductase / trans-2-enoyl-CoA reductase: Mecr.
21) Lauroyl-CoA + Acetyl-CoA => 3-Oxotetradecanoyl-CoA. Lauroyl-CoA + Acetyl-CoA <=> CoA + 3-Oxotetradecanoyl-CoA (R03858, EC 2.3.1.16). Catalysed by acetyl-CoA acyltransferase 2: Acaa2; acetyl-CoA acyltransferase: Hadhb.
22) 3-Oxotetradecanoyl-CoA <=> (S)-3-Hydroxytetradecanoyl-CoA. (S)-3-Hydroxytetradecanoyl-CoA + NAD+ <=> 3-Oxotetradecanoyl-CoA + NADH (R04739, EC 1.1.1.211, 1.1.1.35). Catalysed by 3-hydroxyacyl-CoA dehydrogenase: Hadh; enoyl-CoA hydratase / long-chain 3-hydroxyacyl-CoA dehydrogenase: Hadha.
23) (S)-3-Hydroxytetradecanoyl-CoA <=> trans-Tetradec-2-enoyl-CoA. (S)-3-Hydroxytetradecanoyl-CoA <=> trans-Tetradec-2-enoyl-CoA + H2O (R04740, EC 4.2.1.17). Catalysed by enoyl-CoA hydratase: Echs1; enoyl-CoA hydratase / long-chain 3-hydroxyacyl-CoA dehydrogenase: Hadha.
24) trans-Tetradec-2-enoyl-CoA => Tetradecanoyl-CoA. Tetradecanoyl-CoA + NADP+ <=> trans-Tetradec-2-enoyl-CoA + NADPH + H+ (R03989, EC 1.3.1.38). Catalysed by mitochondrial enoyl-[acyl-carrier protein] reductase / trans-2-enoyl-CoA reductase: Mecr.
25) Tetradecanoyl-CoA + Acetyl-CoA => 3-Oxopalmitoyl-CoA. Tetradecanoyl-CoA + Acetyl-CoA <=> CoA + 3-Oxopalmitoyl-CoA (R03991, EC 2.3.1.16). Catalysed by acetyl-CoA acyltransferase 2: Acaa2; acetyl-CoA acyltransferase: Hadhb.
26) 3-Oxopalmitoyl-CoA <=> (S)-3-Hydroxyhexadecanoyl-CoA. (S)-3-Hydroxyhexadecanoyl-CoA + NAD+ <=> 3-Oxopalmitoyl-CoA + NADH + H+ (R04737, EC 1.1.1.211, 1.1.1.35). Catalysed by 3-hydroxyacyl-CoA dehydrogenase: Hadh; enoyl-CoA hydratase / long-chain 3-hydroxyacyl-CoA dehydrogenase: Hadha.
27) (S)-3-Hydroxyhexadecanoyl-CoA <=> trans-Hexadec-2-enoyl-CoA. (S)-3-Hydroxyhexadecanoyl-CoA <=> trans-Hexadec-2-enoyl-CoA + H2O (R04738, EC 4.2.1.17). Catalysed by enoyl-CoA hydratase: Echs1; enoyl-CoA hydratase / long-chain 3-hydroxyacyl-CoA dehydrogenase: Hadha.
28) trans-Hexadec-2-enoyl-CoA => Palmitoyl-CoA. Palmitoyl-CoA + NADP+ <=> trans-Hexadec-2-enoyl-CoA + NADPH + H+ (R01278, EC 1.3.1.38). Catalysed by mitochondrial enoyl-[acyl-carrier protein] reductase / trans-2-enoyl-CoA reductase: Mecr.

## Further reactions
* Palmitoyl-CoA => Hexadecanoic acid. Palmitoyl-CoA + H2O <=> CoA + Hexadecanoic acid (R01274, EC 3.1.2.2, 3.1.2.22). Catalysed by acyl-coenzyme A thioesterase 1/2/4: 110541320, 110541321, 110541323, 110541324, 110558884; palmitoyl-protein thioesterase: Ppt1 (110549960), Ppt2 (110565387); acyl-coenzyme A thioesterase 7: Acot7 (110552721).
* Malonyl-CoA + Very-long-chain acyl-CoA => Very-long-chain 3-oxoacyl-CoA. Very-long-chain acyl-CoA + Malonyl-CoA <=> Very-long-chain 3-oxoacyl-CoA + CO2 + CoA (R10825, EC 2.3.1.199). Catalysed by elongation of very long chain fatty acids protein 6: Elovl6 (110553186); elongation of very long chain fatty acids protein 2: Elovl2 (110554600); elongation of very long chain fatty acids protein 5: Elovl5 (110552273); elongation of very long chain fatty acids protein 1: Elovl1 (110552923); elongation of very long chain fatty acids protein 3: Elovl3 (110556825); elongation of very long chain fatty acids protein 4: Elovl4 (110546457); elongation of very long chain fatty acids protein 7: Elovl7 (110546135).
* Very-long-chain 3-oxoacyl-CoA => Very-long-chain (3R)-3-hydroxyacyl-CoA. Very-long-chain (3R)-3-hydroxyacyl-CoA + NADP+ <=> Very-long-chain 3-oxoacyl-CoA + NADPH + H+ (R10826, EC 1.1.1.330). Catalysed by 17beta-estradiol 17-dehydrogenase / very-long-chain 3-oxoacyl-CoA reductase: Hsd17b12 (110540580).
* Very-long-chain (3R)-3-hydroxyacyl-CoA => Very-long-chain trans-2,3-dehydroacyl-CoA. Very-long-chain (3R)-3-hydroxyacyl-CoA <=> Very-long-chain trans-2,3-dehydroacyl-CoA + H2O (R10827, EC 4.2.1.134). Catalysed by very-long-chain (3R)-3-hydroxyacyl-CoA dehydratase: Hacd2 (110547241), Hacd3 (110556033), Hacd1 (110561772), Hacd4 (110563421).
* Very-long-chain trans-2,3-dehydroacyl-CoA => Long-chain acyl-CoA. Very-long-chain acyl-CoA + NADP+ <=> Very-long-chain trans-2,3-dehydroacyl-CoA + NADPH + H+ (R10828, EC 1.3.1.93). Catalysed by very-long-chain enoyl-CoA reductase: Tecr (110545857).
* Long-chain acyl-CoA => Long-chain fatty acid. Long-chain acyl-CoA + H2O <=> Long-chain fatty acid + CoA (R09450, EC 3.1.2.2). Catalysed by acyl-coenzyme A thioesterase 1/2/4: 110541320, 110541321, 110541323, 110541324, 110558884; acyl-coenzyme A thioesterase THEM4: Them4 (110565679); acyl-coenzyme A thioesterase 7: Acot7; acyl-coenzyme A thioesterase THEM5: Them5 (110565676); acyl-coenzyme A thioesterase MBLAC2: Mblac2 (110564715).

The pathway described above: Fatty acid elongation - Meriones unguiculatus (Mongolian gerbil)
KEGG pathway mun00062
Class: Metabolism > Lipid metabolism

## Modules complete in this genome
* Fatty acid elongation in endoplasmic reticulum (M00415)
* Fatty acid elongation in mitochondria (M00085)
